# hormone metabolism > jasmonate

Organism: Physcomitrium patens
Source: MapMan bin assignment (MapMan 3, cosmoss V1.6)

hormone metabolism > jasmonate > synthesis-degradation (36):
- Pp1s434_27V6.1
- Pp1s326_44V6.1
- Pp1s190_81V6.1
- Pp1s419_6V6.1
- Pp1s1_405V6.4
- Pp1s505_23V6.1
- Pp1s97_112V6.1
- Pp1s36_361V6.1
- Pp1s21_97V6.1
- Pp1s232_87V6.1
- Pp1s1_207V6.1
- Pp1s97_253V6.1
- Pp1s312_48V6.1
- Pp1s21_407V6.1
- Pp1s1_405V6.5
- Pp1s1_405V6.1
- Pp1s70_182V6.1
- Pp1s419_7V6.1
- Pp1s38_330V6.1
- Pp1s378_11V6.1
- Pp1s419_10V6.1
- Pp1s9_107V6.2
- Pp1s93_177V6.2
- Pp1s419_8V6.1
- Pp1s1_405V6.2
- Pp1s1_405V6.3
- Pp1s9_107V6.1
- Pp1s62_139V6.1
- Pp1s419_10V6.2
- Pp1s434_27V6.3
- Pp1s93_177V6.1
- Pp1s72_301V6.1
- Pp1s434_27V6.2
- Pp1s171_146V6.1
- Pp1s94_4V6.1
- Pp1s70_182V6.2

hormone metabolism > jasmonate > induced-regulated-responsive-activated (2):
- Pp1s224_83V6.1
- Pp1s224_83V6.2

Identifier: 17.7
Parent bin: hormone metabolism
Child terms with annotated genes: hormone metabolism > jasmonate > synthesis-degradation (36); hormone metabolism > jasmonate > induced-regulated-responsive-activated (2)
